One subsystem of 712710.42 (emmamglass/ProbioticsAndWomensHealth), a genome-scale metabolic model of Tannerella serpentiformis: 8 reactions and 12 genes.
The model file names no subsystems; reactions are grouped by the subsystem or pathway that their identifiers have in BiGG, VMH, KEGG or MetaCyc, so a group may be only a fragment of its pathway.
Identifiers like vfu:vfu_A00810 are KEGG genes, often of other species, which seem to stand in for this genome's matching genes.

reaction | equation | compartment | EC | gene rule | PMID
Undecaprenyl-diphosphate phosphohydrolase | Bactoprenyl diphosphate + H2O -> Undecaprenylphosphate + Phosphate + 2 H+ | cytosol | 3.6.1.27 | vfu:vfu_A00810 or nbl:GJV52_05835 or toh:BCB71_06350 or toh:BCB71_08990 | -
Udpmurac(Oyl-L-Ala-D-Gamma-Glu-L-Lys-D-Ala-D-Ala):Undecaprenyl-Phosphate Phospho-N-Acetylmuramoyl-Pentapeptide-Transferase | UDPMurAc(oyl-L-Ala-D-gamma-Glu-L-Lys-D-Ala-D-Ala) + Undecaprenylphosphate <-> MurAc(oyl-L-Ala-D-gamma-Glu-L-Lys-D-Ala-D-Ala)-diphospho- undecaprenol + UMP | cytosol | 2.7.8.13 | toh:BCB71_11080 | -
Udp-N-Acetylmuramoyl-L-Alanyl-Gamma-D-Glutamyl-Meso-2,6-Diaminopimeloyl-D-Alanyl-D-Alanine:Undecaprenyl-Phosphate Phospho-N-Acetylmuramoyl-Pentapeptide-Transferase | Undecaprenylphosphate + UDP-N-acetylmuramoyl-L-alanyl-D-glutamyl-6-carboxy-L-lysyl-D-alanyl- D-alanine <-> UMP + Undecaprenyl-diphospho-N-acetylmuramoyl-L-alanyl-D-glutamyl-meso-2-6-diaminopimeloyl-D-alanyl-D-alanine | cytosol | 2.7.8.13 | toh:BCB71_11080 | -
Udp-N-Acetyl-D-Glucosamine:Undecaprenyl-Diphospho-N-Acetylmuramoyl-L-Alanyl-Gamma-D-Glutamyl-Meso-2,6-Diaminopimeloyl-D-Alanyl-D-Alanine 4-Beta-N-Acetylglucosaminlytransferase | Undecaprenyl-diphospho-N-acetylmuramoyl-L-alanyl-D-glutamyl-meso-2-6-diaminopimeloyl-D-alanyl-D-alanine + UDP-N-acetylglucosamine <-> Undecaprenyl-diphospho-N-acetylmuramoyl--N-acetylglucosamine-L-ala-D-glu-meso-2-6-diaminopimeloyl-D-ala-D-ala + UDP | cytosol | 2.4.1.227 | lxy:O159_16300 or toh:BCB71_11095 | -
Udp-N-Acetyl-D-Glucosamine:N-Acetyl-Alpha-D-Muramyl(Oyl-L-Ala-Gamma-D-Glu-L-Lys-D-Ala-D-Ala)-Diphosphoundecaprenol 4-Beta-N-Acetylglucosaminlytransferase | MurAc(oyl-L-Ala-D-gamma-Glu-L-Lys-D-Ala-D-Ala)-diphospho- undecaprenol + UDP-N-acetylglucosamine <-> Undecaprenyl-diphospho-N-acetylmuramoyl-(N-acetylglucosamine)-L-alanyl-gamma-D-glutamyl-L-lysyl-D-alanyl-D-alanine + UDP | cytosol | 2.4.1.227 | lxy:O159_16300 or toh:BCB71_11095 | -
Udp-N-Acetylmuramoyl-L-Alanyl-D-Glutamyl-L-Lysine:Alanyl-D-Alanine Ligase (Adp-Forming) | UDP-N-acetylmuramoyl-L-alanyl-D-glutamyl-L-lysine + ATP + Ala-Ala <-> UDP-N-acetylmuramoyl-L-alanyl-D-glutamyl-L-lysyl-D-alanyl-D-alanine + ADP + Phosphate + H+ | cytosol | 6.3.2.10 | dsf:UWK_01734 or hmo:HM1_1592 or net:Neut_0907 or mmc:Mmcs_4665 or toh:BCB71_05445 | -
UDP-N-acetylmuramoyl-L-alanyl-D-glutamate:L-lysine ligase | ATP + L-Lysine + UDP-N-acetylmuramoyl-L-alanyl-D-glutamate -> UDP-N-acetylmuramoyl-L-alanyl-gamma-D-glutamyl-L-lysine + ADP + Phosphate + H+ | cytosol | 6.3.2.7 | - | -
UDP-N-acetylmuramoyl-L-alanyl-D-glutamyl-L-lysine:alanyl-D-alanine | UDP-N-acetylmuramoyl-L-alanyl-gamma-D-glutamyl-L-lysine + ATP + Ala-Ala -> UDPMurAc(oyl-L-Ala-D-gamma-Glu-L-Lys-D-Ala-D-Ala) + ADP + Phosphate + H+ | cytosol | 6.3.2.10 | - | -

Genes: vfu:vfu_A00810, nbl:GJV52_05835, toh:BCB71_06350, toh:BCB71_08990, dsf:UWK_01734, hmo:HM1_1592, net:Neut_0907, mmc:Mmcs_4665, toh:BCB71_05445, lxy:O159_16300, toh:BCB71_11095, toh:BCB71_11080

Subsystem: Peptidoglycan biosynthesis